Protoheme biosynthesis in Acidovorax delafieldii 2AN

Class: Porphyrin-containing compound metabolism. Proteins placed by automatic annotation (unreviewed entries).

Sub-pathway: protoheme from protoporphyrin-IX
Step 1 of 1: protoporphyrin ferrochelatase (EC 4.98.1.1); coproporphyrin ferrochelatase (EC 4.99.1.9). Genes: hemH (AcdelDRAFT_3930, C5TAK0)
  heme b + 2 H(+) = protoporphyrin IX + Fe(2+) [RHEA:22584]
  Fe-coproporphyrin III + 2 H(+) = coproporphyrin III + Fe(2+) [RHEA:49572]
